DUMP biosynthesis in Amphiprion percula

Class: Pyrimidine metabolism. Proteins placed by automatic annotation (unreviewed entries).

Sub-pathway: dUMP from dCTP (dUTP route)
Step 2 of 2: dUTP diphosphatase (EC 3.6.1.23). Genes: ENSAPEG00000024837.1 (A0A3P8U8U5)
  dUTP + H2O = dUMP + diphosphate + H(+) [RHEA:10248]
